Organism: Parasutterella excrementihominis YIT 11859. Proteins placed by automatic annotation (unreviewed entries).

Member. Genes: HMPREF9439_01889 (F3QLR6)
  [protein]-disulfide + hydrogen sulfide + 2 A + 3 H2O = [protein]-dithiol + sulfite + 2 AH2 + H(+) [RHEA:51676]

Pathway: sulfite reduction (sulfur metabolism) in Parasutterella excrementihominis YIT 11859.
